Organism: Mus musculus (translated from human by orthology)
Evidence: text mining, prediction, high-throughput screens or automatic expansion of pathway diagrams; not curated as such by hand

Text-mined or predicted regulation:
Fgfr3 acts on [this gene product] [NetworKIN; PMID 17570479]
Insr (Insulin receptor) acts on [this gene product] [NetworKIN; PMID 17570479]
E2f1 (Transcription factor E2F1) induces transcription of [this gene product] [TFactS, DoRothEA confidence D; PMID 18366763]
Transcription factors without a cited paper, each regulates transcription of [this gene product]: Adnp, Elf1 [ARACNe-GTEx, ReMap, DoRothEA confidence C]; Arnt, Atf1, Bhlhe40, Cebpb, Cebpd, E2f7, Erg, Esrra, Foxa2, Foxj2, Foxk2, Foxm1, Foxp1, Gabpa, Hif1a, Hmbox1, Ikzf1, Irf1, Irf9, Jun, Junb, Klf4, Klf6, Lyl1, Maff, Mafg, Mafk, Max, Mef2a, Meis2, Myc, Nfatc1, Nfe2, Nfe2l1, Nfya, Nfyb, Nr4a1, Pgr, Pknox1, Pou4f2, Prdm1, Rfx5, Runx1, Setdb1, Sox6, Tal1, Tbp, Tead4, Usf1, Usf2, Zeb2, Zfp273, Zfp457, Zfp58, Zfp595, Zfp708, Zfp738, Zfp85, Znf143, Znf318, Znf728 [ReMap, DoRothEA confidence D]; Cebpa, E2f4, Egr1, Esr1, Ets1, Hnf4a, Prdm14, Stat1, Znf263 [PAZAR, DoRothEA confidence D]; Ctcf [ARACNe-GTEx, PAZAR, DoRothEA confidence D]; Ep300 [ENCODE-distal]; Fos, Foxa1, Gata2 [PAZAR, ReMap, DoRothEA confidence B]; Gata1, Meis1, Pdx1 [HOCOMOCO, ReMap, DoRothEA confidence C]; Gata3 [JASPAR, PAZAR, DoRothEA confidence C]; Hoxa9, Onecut1, Zfp384 [JASPAR, ReMap, DoRothEA confidence C]; Mitf [HOCOMOCO, PAZAR, ReMap, DoRothEA confidence B]; Pbx2 [HOCOMOCO, JASPAR, ReMap, DoRothEA confidence C]
Phosphorylation at Tyr111 by [this gene product] [RLIMS-P; PMID 11672423]
Phosphorylation at Tyr145 by Fgfr3 [KEA; PMID 17570479]; Insr [KEA; PMID 17570479]
Phosphorylation at Tyr159 by [this gene product] [RLIMS-P; PMID 26234946]

Target: Dyrk1a
Identifier: Q61214
Protein name: Dual specificity tyrosine-phosphorylation-regulated kinase 1A